EMBL GEMs Gryllotalpicola ginsengisoli DSM 22003, a genome-scale metabolic model of Gryllotalpicola ginsengisoli DSM 22003: subsystems with one or two reactions
The model file names no subsystems; reactions are grouped by the subsystem or pathway that their identifiers have in BiGG, VMH, KEGG or MetaCyc, so a group may be only a fragment of its pathway.

Aromatic Acid Breakdown
- H+ [periplasm] + 3 Hydroxyphenylacetic acid [periplasm] -> H+ [cytosol] + 3 Hydroxyphenylacetic acid [cytosol]. HPA permease, encoded by WP_022881847.1.
- H+ + NADH + O2 + 3 Hydroxyphenylacetic acid -> H2O + NAD+ + 3-4-Dihydroxyphenylacetate in the cytosol. HPA monooxygenase (EC 1.14.14.9), no gene assigned.

Benzoate degradation
- CoA + 3-Oxoadipyl-CoA -> Acetyl-CoA + Succinyl-CoA in the cytosol. 3-oxoadipyl-CoA thiolase (EC 2.3.1.174), encoded by WP_022882323.1.

Urea cycle and metabolism of amino groups
- 4-Aminobutanal + H2O + NADP+ -> 4-Aminobutanoate + 2 H+ + NADPH in the cytosol. 4-Aminobutyraldehyde:NAD+ oxidoreductase (EC 1.2.1.3), encoded by WP_022882898.1.

Aminosugars metabolism
- N-Acetyl-D-glucosamine 6-phosphate <-> N-Acetyl-D-glucosamine 1-phosphate in the cytosol. Phosphoacetylglucosamine mutase (EC 5.4.2.3), encoded by WP_022882656.1.

Propanoate metabolism
- ATP + CoA + Propionate (n-C3:0) -> AMP + Propanoyl-CoA + Diphosphate in the cytosol. Acetyl-CoA synthase (propionate) (EC 6.2.1.17), encoded by WP_022881451.1.
- CoA + NAD+ + (S)-Methylmalonate semialdehyde -> CO2 + NADH + Propanoyl-CoA in the cytosol. (S)-Methylmalonate semialdehyde:NAD+ oxidoreductase (CoA-propanoylating) (EC 1.2.1.27), encoded by WP_022883022.1.

Pyruvate Met
- Acetyl phosphate + H2O -> Acetate + H+ + Phosphate in the cytosol. Acylphosphatase (2) (EC 3.6.1.7), encoded by WP_022882746.1.

IMP Biosynthesis
- 5-amino-1-(5-phospho-D-ribosyl)imidazole + CO2 <-> 5-amino-1-(5-phospho-D-ribosyl)imidazole-4-carboxylate + H+ in the cytosol. Phosphoribosylaminoimidazole carboxylase (EC 4.1.1.21), encoded by WP_022881551.1 and WP_027479126.1.

Ubiquinone Biosynthesis
- 2-Demethylmenaquinone 8 + S-Adenosyl-L-methionine + H+ -> S-Adenosyl-L-homocysteine + Menaquinol 8 in the cytosol. S-adenosylmethione:2-demthylmenaquinone methyltransferase (menaquinone 8), encoded by WP_081416256.1.

Starch metabolism
- 199 H2O + Amylose (n=300 repeat units, alpha-1,4-glc) -> 100 D-Glucose + 100 Maltose in the extracellular space. Amylose hydrolysis by alpha-1,4-amylase, encoded by WP_033209508.1.

ATP-driven transport
- ATP [cytosol] + H2O [cytosol] + L-Arginine [extracellular space] -> ADP [cytosol] + L-Arginine [cytosol] + H+ [cytosol] + Phosphate [cytosol]. L-arginine transport via ABC system (EC 3.6.3.21), encoded by WP_022881424.1 and WP_051142642.1 and WP_081416166.1.

Glycine, serine and threonine metabolism
- Betaine aldehyde + H2O + NAD+ -> Glycine betaine + 2 H+ + NADH in the cytosol. Betaine-aldehyde dehydrogenase (EC 1.2.1.8), encoded by WP_022882866.1.
- Glycine + H+ + Lipoylprotein -> CO2 + S Aminomethyldihydrolipoylprotein in the cytosol. Glycine-cleavage complex (EC 1.4.4.2), encoded by WP_022881338.1.

Aromatic Compound degradation
- H2O + NAD+ + Benzaldehyde -> 2 H+ + NADH + Benzoate in the cytosol. Benzaldehyde dehydrogenase (EC 1.2.1.29), encoded by WP_022882866.1.

Aromatic Compounds Degradation, Toluene Pathway
- O2 + Catechol -> 2-Hydroxymuconate semialdehyde in the cytosol. Catechol 2 3 dioxygenase (EC 1.13.11.2), encoded by WP_022881228.1.
- H2O + 2-Hydroxymuconate semialdehyde -> Formate + 2 H+ + 2-Oxopent-4-enoate in the cytosol. 2 hydroxymuconic semi aldehyde (EC 3.7.1.9), encoded by WP_081416078.1.

Other Amino Acid Metabolism
- Choline + NAD+ -> Betaine aldehyde + H+ + NADH in the cytosol. Choline dehydrogenase (EC 1.1.1.1), no gene assigned.

Pyrimidine metabolism
- CTP + H+ + H2O -> Ammonium + UTP in the cytosol. DCTP deaminase (EC 3.5.4.13), encoded by WP_022881998.1.
- H+ + IDP + Phosphoenolpyruvate -> ITP + Pyruvate in the cytosol. Pyruvate kinase(5) (EC 2.7.1.40), encoded by WP_022882473.1.

Secondary transporters
- 2-Dehydro-3-deoxy-D-gluconate [extracellular space] + H+ [extracellular space] <-> 2-Dehydro-3-deoxy-D-gluconate [cytosol] + H+ [cytosol]. 2-dehydro-3-deoxy-D-gluconate transport via proton symport, reversible, no gene assigned.
- H+ [extracellular space] + D-Sorbitol [extracellular space] -> H+ [cytosol] + D-Sorbitol [cytosol]. D sorbitol transport in via proton symport, no gene assigned.

Folate biosynthesis
- Dihydroneopterin -> Glycolaldehyde + 2 Amino 4 hydroxy 6 hydroxymethyl 7 8 dihydropteridine in the cytosol. Dihydroneopterin aldolase, no gene assigned.
- Chorismate + Ammonium -> 4-amino-4-deoxychorismate + H2O in the cytosol. PABB (EC 2.6.1.85), no gene assigned.

UTP/CTP de novo Synthesis
- (S)-Dihydroorotate + Menaquinone 6 <-> Orotate + Menaquinol 6 in the cytosol. DHORD3 (EC 1.3.3.1), encoded by WP_022880652.1.

Riboflavin metabolism
- GTP + 3 H2O -> Formate + 2 H+ + Diphosphate + 2 5 Diamino 6 hydroxy 4 5 phosphoribosylamino pyrimidine in the cytosol. GTP cyclohydrolase II, encoded by WP_022881509.1.
- H+ + H2O + 2 5 Diamino 6 hydroxy 4 5 phosphoribosylamino pyrimidine -> 5-Amino-6-(5'-phosphoribosylamino)uracil + Ammonium in the cytosol. Diaminohydroxyphosphoribosylaminopyrimidine deaminase, encoded by WP_081416170.1.

Valine, leucine and isoleucine degradation
- H2O + 2-Methylprop-2-enoyl-CoA -> (S)-3-Hydroxyisobutyryl-CoA in the cytosol. 3-hydroxyacyl-CoA dehydratase (3-hydroxyisobutyryl-CoA) (mitochondria) (EC 4.2.1.17), no gene assigned.

Membrane bioenergetics
- FMN + H+ + NADPH -> NADP+ + Flavin mononucleotide reduced in the cytosol. FMN reductase  NADPH dependent, no gene assigned.

One carbon pool by folate
- 5,6,7,8-Tetrahydrofolate + S Aminomethyldihydrolipoylprotein -> 5,10-Methylenetetrahydrofolate + Ammonium + Dihydrolipolprotein in the cytosol. Glycine cleavage complex (EC 2.1.2.10), no gene assigned.

Central Metabolism
- H+ + NADPH + Succinic semialdehyde <-> Gamma-hydroxybutyrate + NADP+ in the cytosol. Gamma-hydroxybutyrate dehydrogenase (NADPH) (EC 1.1.1.-, 1.1.1.), encoded by WP_022881668.1.
- Myo-Inositol + NAD+ -> H+ + NADH + 2-Inosose in the cytosol. Inositol 2-dehydrogenase (EC 1.1.1.18), encoded by WP_022883018.1 or WP_022883208.1 or WP_027479474.1.

Glutamate metabolism
- ATP + L-Glutamate + Ammonium -> ADP + L-Glutamine + H+ + Phosphate in the cytosol. Glutamine synthetase (EC 6.3.1.2), encoded by WP_022880898.1.
- 2-Oxoglutarate + L-Glutamine + H+ + NADPH -> 2 L-Glutamate + NADP+ in the cytosol. Glutamate synthase (NADPH) (EC 1.4.1.13), encoded by WP_022880794.1 and WP_022880795.1.

Glucan Metabolism
- 3 H2O + Beta-1,3/1,4-glucan (Barley, n=4, Glc beta1->3,4 Glc) -> 4 D-Glucose in the cytosol. Glucan hydrolysis by beta-1,4- and beta-1,3 glucosidase, encoded by WP_022881142.1 or WP_022882776.1.
- 5 H2O + Beta-1,3/1,4-glucan (Barley, n=6, Glc beta1->3,4 Glc) -> 6 D-Glucose in the cytosol. Glucan hydrolysis by beta-1,4- and beta-1,3 glucosidase, encoded by WP_022881142.1 or WP_022882776.1.

Putative Transporters
- 4-Aminobutanoate [cytosol] + L-Glutamate [extracellular space] <-> L-Glutamate [cytosol] + 4-Aminobutanoate [extracellular space]. 4-aminobutyrate/glutamate antiport, no gene assigned.

Glyoxylate and dicarboxylate metabolism
- Glycolate + O2 -> Glyoxylate + Hydrogen peroxide in the cytosol. Glycolate oxidase (EC 1.1.3.15), encoded by WP_022881771.1.
- Glyoxylate + H2O + NAD+ -> 2 H+ + NADH + Oxalate in the cytosol. Glyoxylate oxidase, encoded by WP_022881031.1 or WP_022882898.1.

Glyoxylate Metabolism
- ATP + (R)-Glycerate -> 3-Phospho-D-glycerate + ADP + H+ in the cytosol. Glycerate kinase (EC 2.7.1.31), encoded by WP_022882785.1.
- Glyoxylate + H+ + NADH -> Glycolate + NAD+ in the cytosol. Glycolate dehydrogenase (NAD) (EC 1.1.1.79), encoded by WP_022881668.1.

Glycogen Metabolism
- 1124 H2O + Glycogen (n=1500 repeat units) (glc alpha 1,4/6 glc) -> 750 D-Glucose + 375 Maltose in the extracellular space. Glycogen hydrolysis by samylases, encoded by WP_033209508.1.

Glutathione metabolism
- 2 Reduced glutathione + Hydrogen peroxide -> Oxidized glutathione + 2 H2O in the cytosol. Glutathione peridoxase (EC 1.11.1.9), encoded by WP_022882342.1.

Butanoate metabolism
- CO2 + H2O <-> H+ + Bicarbonate in the cytosol. HCO3 equilibration reaction (EC 4.2.1.1), encoded by WP_022881363.1 (can also be spontaneous).

Tyrosine metabolism
- 2-Hydroxyhepta-2-4-dienedioate <-> 2-Oxohept-3-ene-1,7-dioate in the cytosol. 2-hydroxyhepta-2,4-diene-1,7-dioate isomerase, encoded by WP_022881159.1 or WP_022882239.1.
- H2O + 2-Oxohept-3-ene-1,7-dioate -> 2,4-Dihydroxyhept-2-enedioate in the cytosol. 2-oxo-hept-3-ene-1,7-dioate hydratase (EC 4.2.1.-), encoded by WP_022881229.1.

Respiratory chain
- D-Lactate + Menaquinone 6 -> Pyruvate + Menaquinol 6 in the cytosol. LDH D1, no gene assigned.

Laminarine Metabolism
- H2O + Laminaribiose -> 2 D-Glucose in the cytosol. Laminaribiase, encoded by WP_022881142.1 or WP_022882776.1.

Vitamins and Cofactor Biosynthesis
- 2-C-methyl-D-erythritol 2,4-cyclodiphosphate + H+ + Ferredoxin (reduced form 4:2) -> 1-hydroxy-2-methyl-2-(E)-butenyl 4-diphosphate + H2O + Ferredoxin (oxidized form 4:2) in the cytosol. 2C-methyl-D-erythritol 2,4 cyclodiphosphate dehydratase, encoded by WP_027479165.1.
- D-4'-Phosphopantothenate + CTP + L-Cysteine -> N-((R)-4-Phosphopantothenoyl)-L-cysteine + CDP + H+ + Phosphate in the cytosol. Phosphopantothenate-cysteine ligase (EC 6.3.2.5), encoded by WP_027478959.1.

1 2 Propanediol Catabolism
- CoA + NAD+ + Propanal <-> H+ + NADH + Propanoyl-CoA in the cytosol. Methylmalonate-semialdehyde dehydrogenase (propanol) (EC 1.2.1.87), no gene assigned.

Inositol Metabolism
- CoA + Malonate semialdehyde + NAD+ -> Acetyl-CoA + CO2 + NADH in the cytosol. Methylmalonate-semialdehyde dehydrogenase (malonic semialdehyde) (EC 1.2.1.27), encoded by WP_022883022.1.

Sugar Metabolism
- Maltoheptaose -> Maltooligosyltrehalose in the cytosol. MOTS, encoded by WP_022882307.1.
- H2O + Maltooligosyltrehalose -> Maltopentaose + Trehalose in the cytosol. MOTH, encoded by WP_022882306.1.

Energy Metabolism
- 3 H+ [cytosol] + NADH [cytosol] + Ubiquinone [cytosol] -> NAD+ [cytosol] + 2 H+ [extracellular space] + Ubiquinol [cytosol]. NADH dehydrogenase, encoded by WP_022881240.1.

NAD Metabolism
- ATP + Deamino-NAD+ + L-Glutamine + H2O -> AMP + L-Glutamate + H+ + NAD+ + Diphosphate in the cytosol. Nicotinate-mononucleotide adenylyltransferase (EC 6.3.5.1), encoded by WP_022881030.1.
- H2O + NMN -> Phosphate + N Ribosylnicotinamide C11H15N2O5 in the cytosol. Nicotinamide ribonucleotide phosphohydrolase (EC 3.1.3.5), no gene assigned.

Nicotinate and nicotinamide metabolism
- H+ + Nicotinate + 5-Phospho-alpha-D-ribose 1-diphosphate -> Nicotinate D-ribonucleotide + Diphosphate in the cytosol. NAPRTase (EC 2.4.2.11), encoded by WP_022881266.1.

Other
- H+ + Ammonia <-> Ammonium in the cytosol. Ammomnium proton dissociation, spontaneous (no gene).

Biomass and maintenance functions
- ATP + H2O -> ADP + H+ + Phosphate in the cytosol. Nucleoside-triphosphatase (ATP) (EC 3.6.4.9), encoded by WP_022881610.1 or WP_022882012.1 or WP_022882924.1.
- ATP + H2O -> ADP + H+ + Phosphate in the cytosol. ATP maintenance requirement (EC 3.6.1.15, 3.6.1.3, 3.6.1.5), spontaneous (no gene).

Photorespiration/Glyoxylate Degredation
- H+ + Oxalate -> CO2 + Formate in the cytosol. Oxalate decarboxylase (EC 4.1.1.2), no gene assigned.

Gluconeogenesis
- H+ + Pyruvate + Lipoamide -> CO2 + S-Acetyldihydrolipoamide in the cytosol. Pyruvate dehydrogenase (lipoamide) (EC 1.2.4.1), encoded by WP_022882163.1.
- CoA + S-Acetyldihydrolipoamide <-> Acetyl-CoA + Dihydrolipoamide in the cytosol. Pyruvate dehydrogenase (dihydrolipoamide) reversible (EC 2.3.1.12), no gene assigned.

Respiration
- ATP + Diphosphate -> ADP + Inorganic triphosphate in the cytosol. Polyphosphate kinase, encoded by WP_022882557.1 or WP_022883125.1.
- ATP + Phosphate -> ADP + Diphosphate in the cytosol. Polyphosphate kinase, encoded by WP_022883125.1.

CoA Biosynthesis
- D-4'-Phosphopantothenate + ATP + L-Cysteine -> N-((R)-4-Phosphopantothenoyl)-L-cysteine + AMP + H+ + Diphosphate in the cytosol. 4'-Phosphopantothenate:L-cysteine ligase (EC 6.3.2.5), encoded by WP_027478959.1.

Alternate Carbon source
- H2O + Raffinose -> D-Fructose + Melibiose in the periplasm. Raffinose hydrolase (EC 3.2.1.26), no gene assigned.

Cofactor Metabolism
- Isochorismate + Succinic semialdehyde -> 2-Succinyl-6-hydroxy-2,4-cyclohexadiene-1-carboxylate + Pyruvate in the cytosol. SHCHCS, encoded by WP_022882262.1.

Oxidoreduction of electron transfer metabolites
- H+ + NADPH + Succinyl-CoA <-> CoA + NADP+ + Succinic semialdehyde in the cytosol. Succinyl-coA reductase (NADPH) (EC 1.2.1.76), encoded by WP_022881231.1.

Sulfur Cysteine and methionine metabolism
- 8 H+ + Sulfite + 6 Reduced ferredoxin -> 3 H2O + Hydrogen sulfide + 6 Oxidized ferredoxin in the cytosol. Ferredoxin-sulfite reductase (EC 1.8.7.1), no gene assigned.

Lipopolysaccharide biosynthesis
- DTDP-L-rhamnose + NADP+ <-> DTDP-4-dehydro-6-deoxy-L-mannose + H+ + NADPH in the cytosol. DTDP-4-dehydrorhamnose reductase (EC 1.1.1.133), encoded by WP_022882947.1.

Cofactor and Prosthetic Group Metabolism
- Hydrogen peroxide + Reduced thioredoxin -> 2 H2O + Oxidized thioredoxin in the cytosol. Hydrogen peroxide reductase (thioredoxin) (EC 1.11.1.16), encoded by WP_022882342.1 or (WP_022881605.1 and WP_022881633.1) or (WP_022881605.1 and WP_022881912.1).

Tryptophan metabolism
- 2-Oxoglutarate + L-Tryptophan <-> L-Glutamate + Indolepyruvate in the cytosol. Tryptophan transaminase (EC 2.6.1.27), encoded by WP_022880963.1 or WP_022881493.1 or WP_022882432.1.

Nucleotides and nucleic acids
- 2 H2O + O2 + Urate -> Allantoin + CO2 + Hydrogen peroxide in the cytosol. Uricase (EC 1.7.3.3), no gene assigned.